Organism: Alcaligenes faecalis ZD02, genome GCF_000967305.2 (Betaproteobacteria); 37 of 67 orthologous groups of one pathway present.

- DusA, tRNA-dihydrouridine synthase (COG0042; EC 1.3.1.91): UZ73_RS01095 (WP_223254045.1, 330 aa), UZ73_RS04780 (WP_021446962.1, 331 aa)
  (1) 5,6-dihydrouridine(20) in tRNA + NADP(+) = uridine(20) in tRNA + NADPH + H(+). (2) 5,6-dihydrouridine(20) in tRNA + NAD(+) = uridine(20) in tRNA + NADH + H(+)
- MiaA, tRNA A37 N6-isopentenylltransferase MiaA (COG0324; EC 2.5.1.75): UZ73_RS06440 (WP_045930977.1, 312 aa)
  adenosine(37) in tRNA + dimethylallyl diphosphate = N(6)-dimethylallyladenosine(37) in tRNA + diphosphate
- MiaB, tRNA A37 methylthiotransferase MiaB (COG0621; EC 2.8.4.3): UZ73_RS07130 (WP_042483216.1, 466 aa), UZ73_RS12965 (WP_042486799.1, 439 aa)
  N(6)-dimethylallyladenosine(37) in tRNA + (sulfur carrier)-SH + AH2 + 2 S-adenosyl-L-methionine = 2-methylsulfanyl-N(6)-dimethylallyladenosine(37) in tRNA + (sulfur carrier)-H + 5'-deoxyadenosine + L-methionine + A + S-adenosyl-L-homocysteine + 2 H(+)
- TsaB, tRNA A37 threonylcarbamoyladenosine modification protein TsaB (COG1214): UZ73_RS03520 (WP_045930245.1, 410 aa)
- TsaC, tRNA A37 threonylcarbamoyladenosine synthetase subunit TsaC/SUA5/YrdC (COG0009; EC 2.7.7.87): UZ73_RS06000 (WP_042483855.1, 208 aa), UZ73_RS06910 (WP_045930927.1, 341 aa)
  L-threonine + hydrogencarbonate + ATP = L-threonylcarbamoyladenylate + diphosphate + H2O
- TsaD, tRNA A37 threonylcarbamoyltransferase TsaD (COG0533; EC 2.3.1.234): UZ73_RS00835 (WP_045929951.1, 352 aa)
  L-threonylcarbamoyladenylate + adenosine(37) in tRNA = N(6)-L-threonylcarbamoyladenosine(37) in tRNA + AMP + H(+)
- TsaE, tRNA A37 threonylcarbamoyladenosine biosynthesis protein TsaE (COG0802): UZ73_RS06420 (WP_042483682.1, 166 aa)
- TcdA, tRNA A37 threonylcarbamoyladenosine dehydratase (COG1179): UZ73_RS06855 (WP_045930934.1, 266 aa)
- TrmB, tRNA G46 N7-methylase TrmB (COG0220; EC 2.1.1.33): UZ73_RS08045 (WP_042482842.1, 255 aa)
  guanosine(46) in tRNA + S-adenosyl-L-methionine = N(7)-methylguanosine(46) in tRNA + S-adenosyl-L-homocysteine
- TrmD, tRNA G37 N-methylase TrmD (COG0336; EC 2.1.1.228): UZ73_RS01965 (WP_045930092.1, 252 aa)
  guanosine(37) in tRNA + S-adenosyl-L-methionine = N(1)-methylguanosine(37) in tRNA + S-adenosyl-L-homocysteine + H(+)
- MnmA, tRNA U34 2-thiouridine synthase MnmA/TrmU, contains the PP-loop ATPase domain (COG0482; EC 2.8.1.13): UZ73_RS02740 (WP_026483025.1, 371 aa)
  S-sulfanyl-L-cysteinyl-[protein] + uridine(34) in tRNA + AH2 + ATP = 2-thiouridine(34) in tRNA + L-cysteinyl-[protein] + A + AMP + diphosphate + H(+)
- MnmC, tRNA U34 5-methylaminomethyl-2-thiouridine-forming methyltransferase MnmC (COG4121; EC 2.1.1.61): UZ73_RS06620 (WP_045930958.1, 621 aa)
  5-aminomethyl-2-thiouridine(34) in tRNA + S-adenosyl-L-methionine = 5-methylaminomethyl-2-thiouridine(34) in tRNA + S-adenosyl-L-homocysteine + H(+)
- MnmE, tRNA U34 5-carboxymethylaminomethyl modifying GTPase MnmE/TrmE (COG0486): UZ73_RS09805 (WP_045930555.1, 482 aa), UZ73_RS10850 (WP_045930447.1, 457 aa)
- MnmG, tRNA U34 5-carboxymethylaminomethyl modifying enzyme MnmG/GidA (COG0445): UZ73_RS10925 (WP_042485197.1, 638 aa)
- PcnB, tRNA nucleotidyltransferase/poly(A) polymerase (COG0617; EC 2.7.7.72): UZ73_RS06465 (WP_045930975.1, 459 aa), UZ73_RS08555 (WP_223254097.1, 380 aa)
  a tRNA precursor + 2 CTP + ATP = a tRNA with a 3' CCA end + 3 diphosphate
- QueA, S-adenosylmethionine:tRNA-ribosyltransferase-isomerase (queuine synthetase) (COG0809; EC 2.4.99.17): UZ73_RS07095 (WP_045930911.1, 354 aa)
  7-aminomethyl-7-carbaguanosine(34) in tRNA + S-adenosyl-L-methionine = epoxyqueuosine(34) in tRNA + adenine + L-methionine + 2 H(+)
- QueC, 7-cyano-7-deazaguanine synthase (queuosine biosynthesis) (COG0603; EC 6.3.4.20): UZ73_RS04405 (WP_045930336.1, 237 aa)
  7-carboxy-7-carbaguanine + NH4(+) + 2 ATP = 7-cyano-7-carbaguanine + 2 AMP + 2 diphosphate + 2 H(+)
- QueFC, NADPH-dependent 7-cyano-7-deazaguanine reductase QueF, C-terminal domain (COG0780; EC 1.7.1.13): UZ73_RS02195 (WP_045930116.1, 275 aa)
  7-aminomethyl-7-carbaguanine + 2 NADP(+) = 7-cyano-7-carbaguanine + 2 NADPH + 3 H(+)
- SelU, tRNA 2-selenouridine synthase SelU, contains rhodanese domain (COG2603; EC 2.5.1.-): UZ73_RS12455 (WP_045929509.1, 364 aa)
- SpoU, tRNA G18 (ribose-2'-O)-methylase SpoU (COG0566; EC 2.1.1.34): UZ73_RS00370 (WP_045929897.1, 260 aa), UZ73_RS01590 (WP_042481405.1, 248 aa)
  guanosine(18) in tRNA + S-adenosyl-L-methionine = 2'-O-methylguanosine(18) in tRNA + S-adenosyl-L-homocysteine + H(+)
- TadA, tRNA(Arg) A34 adenosine deaminase TadA (COG0590; EC 3.5.4.33): UZ73_RS00875 (WP_045929957.1, 182 aa), UZ73_RS07960 (WP_042482892.1, 157 aa)
  adenosine(34) in tRNA + H2O + H(+) = inosine(34) in tRNA + NH4(+)
- RluF, tRNA(Tyr)-35 pseudouridylate synthase RluF (COG1187): UZ73_RS00755 (WP_042480926.1, 244 aa), UZ73_RS05235 (WP_045931101.1, 609 aa), UZ73_RS10715 (WP_042485099.1, 233 aa)
- Tgt, Queuine/archaeosine tRNA-ribosyltransferase (COG0343; EC 2.4.2.29): UZ73_RS07100 (WP_045930910.1, 378 aa)
  7-aminomethyl-7-carbaguanine + guanosine(34) in tRNA = 7-aminomethyl-7-carbaguanosine(34) in tRNA + guanine
- TilS, tRNA(Ile)-lysidine synthase TilS/MesJ or tRNA-C32 2-thiocytidine synthase TtcA (COG0037; EC 6.3.4.19;EC 2.8.1.-): UZ73_RS05765 (WP_223254081.1, 361 aa), UZ73_RS12810 (WP_045929552.1, 351 aa)
  cytidine(34) in tRNA(Ile2) + L-lysine + ATP = lysidine(34) in tRNA(Ile2) + AMP + diphosphate + H(+)
- Trm4, tRNA-C34 or C48 C5-methylase Trm4/Trm9 (COG0144; EC:2.1.1.229;EC 2.1.1.-): UZ73_RS12970 (WP_045929809.1, 434 aa), UZ73_RS16750 (WP_009455721.1, 468 aa)
  5-(carboxymethyl)uridine(34) in tRNA + S-adenosyl-L-methionine = 5-(2-methoxy-2-oxoethyl)uridine(34) in tRNA + S-adenosyl-L-homocysteine
- Trm7, tRNA-C32/G34 (ribose-2'-O)-methylase Trm7 (COG0293; EC 2.1.1.205): UZ73_RS06185 (WP_042483780.1, 212 aa)
  cytidine(32)/guanosine(34) in tRNA + 2 S-adenosyl-L-methionine = 2'-O-methylcytidine(32)/2'-O-methylguanosine(34) in tRNA + 2 S-adenosyl-L-homocysteine + 2 H(+)
- TrmA, tRNA/tmRNA/rRNA uracil-C5-methylase, TrmA/RlmC/RlmD family (COG2265; EC 2.1.1.35;EC 2.1.1.189;EC 2.1.1.190): UZ73_RS00810 (WP_045929947.1, 436 aa)
  uridine(54) in tRNA + S-adenosyl-L-methionine = 5-methyluridine(54) in tRNA + S-adenosyl-L-homocysteine + H(+); uridine(747) in 23S rRNA + S-adenosyl-L-methionine = 5-methyluridine(747) in 23S rRNA + S-adenosyl-L-homocysteine + H(+); uridine(1939) in 23S rRNA + S-adenosyl-L-methionine = 5-methyluridine(1939) in 23S rRNA + S-adenosyl-L-homocysteine + H(+)
- TrmJ, tRNA-C32,U32 (ribose-2'-O)-methylase TrmJ or a related methyltransferase (COG0565; EC 2.1.1.200): UZ73_RS05815 (WP_086060130.1, 282 aa)
  (1) cytidine(32) in tRNA + S-adenosyl-L-methionine = 2'-O-methylcytidine(32) in tRNA + S-adenosyl-L-homocysteine + H(+). (2) uridine(32) in tRNA + S-adenosyl-L-methionine = 2'-O-methyluridine(32) in tRNA + S-adenosyl-L-homocysteine + H(+)
- Dcm, tRNA-C38 C5-methylase DNMT2/TRDMT1 (COG0270; EC 2.1.1.204): UZ73_RS07600 (WP_045931168.1, 360 aa)
  cytidine(38) in tRNA + S-adenosyl-L-methionine = 5-methylcytidine(38) in tRNA + S-adenosyl-L-homocysteine + H(+)
- CmoB, tRNA-U34 carboxymethyltransferase CmoB (COG0500; EC 2.5.1.-): UZ73_RS08790 (WP_045930704.1, 258 aa), UZ73_RS15670 (WP_045931724.1, 1261 aa)
- CmoM, tRNA-U34 5-carboxymethoxyuridine methylase CmoM (COG2227; EC:2.1.1.-): UZ73_RS02415 (WP_009464176.1, 240 aa), UZ73_RS05880 (WP_042483925.1, 202 aa), UZ73_RS18740 (WP_045931340.1, 262 aa)
- TapT, tRNA-U47 aminocarboxypropyltransferase TapT (COG1187; EC:2.5.1.25): UZ73_RS00755 (WP_042480926.1, 244 aa), UZ73_RS05235 (WP_045931101.1, 609 aa), UZ73_RS10715 (WP_042485099.1, 233 aa)
  a uridine in tRNA + S-adenosyl-L-methionine = a 3-[(3S)-3-amino-3-carboxypropyl]uridine in tRNA + S-methyl-5'-thioadenosine + H(+)
- TrmL, tRNA(Leu) C34 or U34 (ribose-2'-O)-methylase TrmL, contains SPOUT domain (COG0219; EC 2.1.1.207): UZ73_RS13020 (WP_042486775.1, 156 aa)
  (1) cytidine(34) in tRNA + S-adenosyl-L-methionine = 2'-O-methylcytidine(34) in tRNA + S-adenosyl-L-homocysteine + H(+). (2) 5-carboxymethylaminomethyluridine(34) in tRNA(Leu) + S-adenosyl-L-methionine = 5-carboxymethylaminomethyl-2'-O-methyluridine(34) in tRNA(Leu) + S-adenosyl-L-homocysteine + H(+)
- TrmN6, tRNA1(Val) A37 N6-methylase TrmN6 (COG4123; EC 2.1.1.223): UZ73_RS00115 (WP_045929861.1, 371 aa)
  adenosine(37) in tRNA1(Val) + S-adenosyl-L-methionine = N(6)-methyladenosine(37) in tRNA1(Val) + S-adenosyl-L-homocysteine + H(+)
- Trm14, tRNA-G6 N2-methylase Trm14 (COG0116; EC 2.1.1.256): UZ73_RS19855 (WP_223254060.1, 979 aa)
  guanosine(6) in tRNA + S-adenosyl-L-methionine = N(2)-methylguanosine(6) in tRNA + S-adenosyl-L-homocysteine + H(+)
- TruA, tRNA-U38,U39,U40 pseudouridine synthase TruA (COG0101; EC 5.4.99.12): UZ73_RS01010 (WP_045929980.1, 271 aa)
  uridine(38/39/40) in tRNA = pseudouridine(38/39/40) in tRNA
- TruB, tRNA-U55 pseudouridine synthase TruB (COG0130; EC 5.4.99.25): UZ73_RS05210 (WP_022983561.1, 250 aa)
  uridine(55) in tRNA = pseudouridine(55) in tRNA
Not found in this genome: MiaE (COG4445), Bud32 (COG3642), Pcc1 (COG2892), Trm11 (COG1041), QueD (COG0720), QueE (COG0602), QueG (COG1600), CCA1 (COG1746), Cgi121 (COG1617), Gcd14 (COG2519), Pus10 (COG1258), SEN2 (COG1676), Tan1 (COG1818), Thg1 (COG4021), TiaS (COG1571), TmcA (COG1444), TmcAL (COG1323), Trl1 (COG5324), Trm5 (COG2520), TrmFO (COG1206), TrmK (COG2384), TrmO (COG1720), TrmR (COG4122), TrmY (COG1901), Trm1 (COG1867), Trm10 (COG2419), TruD (COG0585), Tyw1 (COG0731), Tyw3 (COG1590),  (COG2117)

Pathway or system: tRNA modification.
